Organism: Aminipila butyrica. Proteins placed by automatic annotation (unreviewed entries).

Sub-pathway: AMP from ADP
Step 1 of 1: adenylate kinase (EC 2.7.4.3). Genes: adk (Ami103574_03540, A0A858BWI4)
  AMP + ATP = 2 ADP [RHEA:12973]

Pathway: AMP biosynthesis via salvage pathway (purine metabolism) in Aminipila butyrica.
